Heme biosynthesis in Sediminicoccus rosea KRV36

Genome GCF_023243115.1 (Alphaproteobacteria); 11 of 14 orthologous groups present.

- GlnS, Glutamyl-tRNA synthetase (COG0008; EC 6.1.1.17): LHU95_RS03610 (WP_248711493.1, 444 aa), LHU95_RS08455 (WP_248710924.1, 468 aa), LHU95_RS10965 (WP_248711400.1, 284 aa)
- HemL, Glutamate-1-semialdehyde aminotransferase (COG0001; EC 5.4.3.8): LHU95_RS00370 (WP_248709408.1, 436 aa), LHU95_RS05740 (WP_248710414.1, 444 aa), LHU95_RS08190 (WP_248710877.1, 433 aa)
- HemB, Delta-aminolevulinic acid dehydratase (porphobilinogen synthase) (COG0113; EC 4.2.1.24): LHU95_RS12865 (WP_248707361.1, 337 aa)
- HemC, Porphobilinogen deaminase (COG0181; EC 2.5.1.61): LHU95_RS02725 (WP_248709844.1, 334 aa), LHU95_RS13990 (WP_248707575.1, 347 aa)
- HemD, Uroporphyrinogen-III synthase (COG1587; EC 4.2.1.75): LHU95_RS02720 (WP_248709843.1, 231 aa)
- HemE, Uroporphyrinogen-III decarboxylase (COG0407; EC 4.1.1.37): LHU95_RS00005 (WP_248709340.1, 345 aa)
- HemF, Coproporphyrinogen III oxidase, oxygen-dependent (COG0408; EC 1.3.3.3): LHU95_RS13645 (WP_248711555.1, 292 aa)
- HemN, Coproporphyrinogen III oxidase, SAM-dependent (COG0635; EC 1.3.98.3): LHU95_RS02345 (WP_248709770.1, 395 aa), LHU95_RS12140 (WP_248707221.1, 448 aa)
- HemJ, Protoporphyrinogen oxidase HemJ (COG1981; EC 1.3.99.-): LHU95_RS00225 (WP_248711618.1, 151 aa)
- HemH, Protoheme ferro-lyase (ferrochelatase) (COG0276; EC 4.99.1.1): LHU95_RS23300 (WP_248709339.1, 367 aa)
- CysG2, Siroheme synthase (precorrin-2 oxidase/ferrochelatase domain) (COG1648; EC 1.3.1.76): LHU95_RS18095 (WP_248708346.1, 175 aa), LHU95_RS18785 (WP_248708481.1, 441 aa)
Not found in this genome: HemA (COG0373), FldA (COG0716), HemY (COG1232)
